Acetyl-CoA biosynthesis in Dickeya fangzhongdai

Class: Metabolic intermediate biosynthesis. Proteins placed by automatic annotation (unreviewed entries).

Sub-pathway: acetyl-CoA from acetate
Step 1 of 2: acetate kinase (EC 2.7.2.1). Genes: ackA (CVE23_14805, A0A2K8QPX4)
  acetate + ATP = acetyl phosphate + ADP [RHEA:11352]
Step 2 of 2: phosphate acetyltransferase (EC 2.3.1.8). Genes: CVE23_14810 (A0A2K8QNS4)
  acetyl-CoA + phosphate = acetyl phosphate + CoA [RHEA:19521]
